Organism: Nostoc cycadae WK-1. Proteins placed by automatic annotation (unreviewed entries).

Sub-pathway: pyridoxine 5'-phosphate from D-erythrose 4-phosphate
Step 4 of 5: 4-hydroxythreonine-4-phosphate dehydrogenase (EC 1.1.1.262). Genes: pdxA (NCWK1_1302, A0A2H6LED1)
  4-(phosphooxy)-L-threonine + NAD(+) = 3-amino-2-oxopropyl phosphate + CO2 + NADH [RHEA:32275]
Step 5 of 5: pyridoxine 5'-phosphate synthase (EC 2.6.99.2). Genes: pdxJ (NCWK1_2655, A0A2H6LIC0)
  3-amino-2-oxopropyl phosphate + 1-deoxy-D-xylulose 5-phosphate = pyridoxine 5'-phosphate + phosphate + 2 H2O + H(+) [RHEA:15265]

Pathway: pyridoxine 5'-phosphate biosynthesis (cofactor biosynthesis) in Nostoc cycadae WK-1.
